Hydrogen sulfide biosynthesis in Streptomyces rubellomurinus

Class: Sulfur metabolism. Proteins placed by automatic annotation (unreviewed entries).

Sub-pathway: sulfite from sulfate
Step 2 of 3: adenylyl-sulfate kinase (EC 2.7.1.25). Genes: VM95_27725 (A0A0F2TC95)
  adenosine 5'-phosphosulfate + ATP = 3'-phosphoadenylyl sulfate + ADP + H(+) [RHEA:24152]
Step 3 of 3: phosphoadenylyl-sulfate reductase (thioredoxin) (EC 1.8.4.8). Genes: cysH (VM95_27720, A0A0F2T7X3)
  [thioredoxin]-disulfide + sulfite + adenosine 3',5'-bisphosphate + 2 H(+) = [thioredoxin]-dithiol + 3'-phosphoadenylyl sulfate [RHEA:11724]
